One subsystem of EMBL GEMs Ktedonobacter racemifer DSM 44963 SOSP1 21, a genome-scale metabolic model of Ktedonobacter racemifer DSM 44963 SOSP1 21: 5 reactions and 5 genes.
The model file names no subsystems; reactions are grouped by the subsystem or pathway that their identifiers have in BiGG, VMH, KEGG or MetaCyc, so a group may be only a fragment of its pathway.

- 2 Fe3+ [extracellular space] + Ubiquinol [cytosol] → 2 Fe2+ [extracellular space] + 2 H+ [extracellular space] + Ubiquinone [cytosol]. Quinon:iron(III) oxidoreductase, no gene assigned.
- 2 Flavodoxin reduced + H+ + NADH + 2 NADP+ ⇌ 2 Flavodoxin semi oxidized + NAD+ + 2 NADPH in the cytosol. Flavodoxin : nadp reductase, encoded by WP_007911929.1 and WP_007913090.1.
- H+ + NADH + 2 NADP+ + Ferredoxin (reduced form 4:2) → NAD+ + 2 NADPH + Ferredoxin (oxidized form 4:2) in the cytosol. Ferredoxin : nadp reductase, encoded by WP_007911929.1 and WP_007913090.1.
- 3 H+ [cytosol] + NADH [cytosol] + Ubiquinone [cytosol] → NAD+ [cytosol] + 2 H+ [extracellular space] + Ubiquinol [cytosol]. NADH dehydrogenase, encoded by WP_007910443.1 or WP_007913087.1.
- FADH2 + Ubiquinone → FAD + Ubiquinol in the cytosol. Succinate dehydrogenase cytochrome b, encoded by WP_007918795.1.

Genes: WP_007911929.1, WP_007913090.1, WP_007910443.1, WP_007913087.1, WP_007918795.1

Subsystem: Energy Metabolism